Organism: Chara braunii
Source: MapMan bin assignment (PLAZA 5.0)

Genes assigned to this bin (1):
- CBR_g19301

MapMan bin: Cell cycle organisation > germline development > gamete fusion > gamete membrane fusogen (HAP2)
Identifier: 13.7.2.1
Parent bin: Cell cycle organisation > germline development > gamete fusion
